Chorismate biosynthesis in Nitrospira moscoviensis

Class: Metabolic intermediate biosynthesis. Proteins placed by automatic annotation (unreviewed entries).

Sub-pathway: chorismate from D-erythrose 4-phosphate and phosphoenolpyruvate
Step 1 of 7: 3-deoxy-7-phosphoheptulonate synthase (EC 2.5.1.54). Genes: aroF (NITMOv2_3449, A0A0K2GFW6)
  D-erythrose 4-phosphate + phosphoenolpyruvate + H2O = 7-phospho-2-dehydro-3-deoxy-D-arabino-heptonate + phosphate [RHEA:14717]
Step 2 of 7: 3-dehydroquinate synthase (EC 4.2.3.4). Genes: aroB (NITMOv2_1248, A0A0K2G9M9)
  7-phospho-2-dehydro-3-deoxy-D-arabino-heptonate = 3-dehydroquinate + phosphate [RHEA:21968]
Step 3 of 7: 3-dehydroquinate dehydratase (EC 4.2.1.10). Genes: aroQ (NITMOv2_2075, A0A0K2GD24)
  3-dehydroquinate = 3-dehydroshikimate + H2O [RHEA:21096]
Step 4 of 7: shikimate dehydrogenase (NADP(+)) (EC 1.1.1.25). Genes: aroE (NITMOv2_0379, A0A0K2G7A2)
  shikimate + NADP(+) = 3-dehydroshikimate + NADPH + H(+) [RHEA:17737]
Step 5 of 7: shikimate kinase (EC 2.7.1.71). Genes: aroK (NITMOv2_0380, A0A0K2G759)
  shikimate + ATP = 3-phosphoshikimate + ADP + H(+) [RHEA:13121]
Step 7 of 7: chorismate synthase (EC 4.2.3.5). Genes: aroC (NITMOv2_1347, A0A0K2GA01)
  5-O-(1-carboxyvinyl)-3-phosphoshikimate = chorismate + phosphate [RHEA:21020]
